Virion - Herpesvirus - Oncorhynchus nerka (sockeye salmon)
KEGG pathway one03266
Organism: Oncorhynchus nerka (sockeye salmon) (Eukaryotes > Animals > Fishes > other Teleostei)
The steps and any description are KEGG's general ones. This genome's genes are matched to them by orthology.
Class: Genetic Information Processing > Information processing in viruses

Genes:
* 115113359: insulin-degrading enzyme-like isoform X1 [K01408; EC 3.4.24.56]
* ide (115135279): insulin-degrading enzyme [K01408; EC 3.4.24.56]
* 115126350: tumor necrosis factor receptor superfamily member 14-like isoform X1 [K05152]
* 115126357: tumor necrosis factor receptor superfamily member 14-like isoform X1 [K05152]
* 115126363: tumor necrosis factor receptor superfamily member 14-like isoform X1 [K05152]
* 115126364: tumor necrosis factor receptor superfamily member 5-like [K05152]
* 115126368: tumor necrosis factor receptor superfamily member 14-like [K05152]
* 115126371: tumor necrosis factor receptor superfamily member 14-like [K05152]
* 115115651: nectin-1-like [K06081]
* nectin1b (115119769): nectin-1 [K06081]
* 115102439: integrin alpha-5-like [K06484]
* 115132406: integrin alpha-5-like [K06484]
* 115142799: integrin alpha-5-like [K06484]
* 115143667: integrin alpha-5-like [K06484]
* 115104108: integrin beta-3-like isoform X1 [K06493]
* 115106636: integrin beta-3-like isoform X1 [K06493]
* 115110253: integrin beta-3-like [K06493]
* si:ch73-22o12.1 (115102731): poliovirus receptor-like isoform X1 [K06531]
* 115128370: poliovirus receptor-like isoform X1 [K06531]
* 115131626: poliovirus receptor-like isoform X1 [K06531]
* 115140949: nectin-2-like isoform X1 [K06531]
* 115107742: cation-independent mannose-6-phosphate receptor-like isoform X1 [K06564]
* igf2r (115139425): cation-independent mannose-6-phosphate receptor-like [K06564]
